# azathioprine pharmacodynamics pathway

Organism: Ictidomys tridecemlineatus
Source: Rat Genome Database Pathway Ontology annotations
Evidence codes: ISO sequence orthology

The pathway of azathioprine-target interaction and of the biochemical or physiological responses to drug. It is an immunosupressive drug that inhibits DNA synthesis. Genetic variations can cause differences in the response of the organism to the drug.

Genes annotated directly: ISO from SMPDB (47):
Xdh, Ak1, Nt5c2, Adk, Gmpr, Abcc5, Aprt, Nudt5, Atad1, Adss2, Entpd8, Entpd5, Rrm2, Txn, Gucy1a2, Nme6, Prps1l1, Paics, Ada, Tpmt, Gda, Pnp, Slc28a2, Pde10a, Ampd1,
Gart, Hprt1, Aox1, Gmps, Itpa, Adcy10, Impdh1, Pfas, Slc29a1, Rrm1, Nudt2, Ppat, Rac1, Abcc4, Gucy1b1, Pde4d, LOC101974187, Slc29a2, Dguok, Adsl, Atic, Guk1

Identifier: PW:0002203
Parent terms: is a azathioprine drug pathway
